# AA87G00136 targets

Organism: Aethionema arabicum
Source: PlantRegMap
Method: promoter motif matches that lie in conserved elements or pass the FunTFBS conservation filter

Targets with a functional binding site (FunTFBS) (11):
AA15G00121, AA19G00456, AA20G00065, AA26G00494, AA31G00090, AA31G00212, AA37G00021, AA39G00624, AA3G00167, AA48G00012, AA65G00051

Targets with a motif in a conserved element (144):
AA54G00305, AA93G00116, AA49G00043, AA32G00792, AA26G00703, AA32G00443, AA19G00349, AA183G00005, AA47G00001, AA4G00157, AA40G00232, AA57G00344, AA21G00307, AA8G00115, AA62G00036, AA40G00494, AA768G00001, AA29G00188, AA32G01116, AA21G00305, AA8G00056, AA53G00509, AA57G00253, AA13G00013, AA21G00279,
AA27G00038, AA60G00152, AA87G00116, AA31G00330, AA29G00302, AA18G00098, AA251G00005, AA32G00269, AA12G00082, AA53G01421, AA40G00233, AA44G00593, AA6G00017, AA29G00330, AA809G00003, AA40G00322, AA23G00098, AA5G00144, AA30G00357, AA1312G00001, AA87G00115, AA13G00083, AA62G00030, AA4G00176, AA62G00028,
AA62G00034, AA32G00913, AA4G00066, AA4G00180, AA40G00116, AA26G00637, AA5G00179, AA72G00022, AA21G00067, AA61G00542, AA7G00149, AA32G01115, AA62G00031, AA44G00314, AA21G00434, AA21G00306, AA57G00081, AA12G00078, AA17G00138, AA62G00033, AA33G00331, AA19G00179, AA60G00054, AA17G00023, AA32G00572,
AA102G00111, AA32G00665, AA65G00254, AA27G00208, AA17G00063, AA22G00084, AA60G00227, AA112G00012, AA251G00006, AA62G00026, AA89G00028, AA543G00003, AA19G00304, AA42G00001, AA20G00071, AA26G00426, AA484G00004, AA39G00098, AA38G00009, AA21G00308, AA62G00025, AA5G00211, AA20G00072, AA32G00022, AA62G00029,
AA102G00034, AA93G00194, AA97G00014, AA46G00107, AA79G00036, AA53G01000, AA12G00104, AA72G00021, AA264G00005, AA314G00005, AA219G00005, AA32G00350, AA543G00004, AA10G00131, AA87G00355, AA10G00110, AA62G00027, AA53G00672, AA32G00170, AA61G00685, AA336G00006, AA39G00795, AA4G00139, AA188G00006, AA53G01394,
AA8G00264, AA60G00079, AA26G00059, AA90G00070, AA40G00594, AA23G00063, AA87G00166, AA313G00001, AA123G00117, AA17G00123, AA28G00002, AA31G00534, AA87G00060, AA53G00024, AA62G00032, AA1147G00001, AA10G00450, AA62G00035, AA19G00370
